Organism: Campylobacter portucalensis. Proteins placed by automatic annotation (unreviewed entries).

Sub-pathway: L-arginine from L-ornithine and carbamoyl phosphate
Step 2 of 3: argininosuccinate synthase (EC 6.3.4.5). Genes: argG (F1B92_06205, A0A6L5WKI5)
  L-citrulline + L-aspartate + ATP = 2-(N(omega)-L-arginino)succinate + AMP + diphosphate + H(+) [RHEA:10932]
Step 3 of 3: argininosuccinate lyase (EC 4.3.2.1). Genes: argH (F1B92_05445, A0A6L5WLB8)
  2-(N(omega)-L-arginino)succinate = fumarate + L-arginine [RHEA:24020]

Pathway: L-arginine biosynthesis (amino-acid biosynthesis) in Campylobacter portucalensis.
